One subsystem of EMBL GEMs Bacillus vireti DSM 15602, a genome-scale metabolic model of Bacillus vireti DSM 15602: 21 reactions and 30 genes.
The model file names no subsystems; reactions are grouped by the subsystem or pathway that their identifiers have in BiGG, VMH, KEGG or MetaCyc, so a group may be only a fragment of its pathway.

reaction | equation | compartment | EC | gene rule | PMID
Alcohol dehydrogenase (ethanol, NADP) | Ethanol + NADP+ <-> Acetaldehyde + H+ + NADPH | cytosol | 1.1.1.1, 1.1.1.184, 1.1.1.2 | WP_024030853.1 | -
Enolase | D-Glycerate 2-phosphate <-> H2O + Phosphoenolpyruvate | cytosol | 4.2.1.11 | WP_024031177.1 | -
Pyruvate kinase | ADP + H+ + Phosphoenolpyruvate -> ATP + Pyruvate | cytosol | 2.7.1.40 | WP_024028586.1 | -
L-lactate dehydrogenase | L-Lactate + NAD+ <-> H+ + NADH + Pyruvate | cytosol | 1.1.1.27 | WP_024030108.1 | -
Pyruvate dehydrogenase | CoA + NAD+ + Pyruvate -> Acetyl-CoA + CO2 + NADH | cytosol | 2.3.1.12 | WP_024031112.1 and WP_024031113.1 and WP_024031114.1 and WP_024031115.1 | -
Glycine-cleavage complex | NAD+ + Dihydrolipolprotein -> H+ + NADH + Lipoylprotein | cytosol | 1.8.1.4 | WP_024031112.1 | -
Phosphoglycerate mutase | D-Glycerate 2-phosphate <-> 3-Phospho-D-glycerate | cytosol | 5.4.2.12 | WP_024026392.1 or WP_024030524.1 | -
Phosphoglycerate kinase | 3-Phospho-D-glycerate + ATP <-> 3-Phospho-D-glyceroyl phosphate + ADP | cytosol | 2.7.2.3 | WP_024028006.1 | -
Glyceraldehyde-3-phosphate dehydrogenase | Glyceraldehyde 3-phosphate + NAD+ + Phosphate <-> 3-Phospho-D-glyceroyl phosphate + H+ + NADH | cytosol | 1.2.1.59 | WP_024029094.1 | -
Glyceraldehyde-3-phosphate dehydrogenase (NAD(P)+) (phosphorylating) | 3-Phospho-D-glyceroyl phosphate + H+ + NADPH -> Glyceraldehyde 3-phosphate + NADP+ + Phosphate | cytosol | 1.2.1.59 | WP_024028573.1 | -
Fructose 6-phosphate aldolase | D-Fructose 6-phosphate <-> Dihydroxyacetone + Glyceraldehyde 3-phosphate | cytosol | 4.1.2 | WP_024030075.1 | -
Fructose-bisphosphate aldolase | D-Fructose 1,6-bisphosphate <-> Dihydroxyacetone phosphate + Glyceraldehyde 3-phosphate | cytosol | 4.1.2.13 | WP_024028754.1 or WP_024031049.1 or WP_034723380.1 | -
Triose-phosphate isomerase | Dihydroxyacetone phosphate <-> Glyceraldehyde 3-phosphate | cytosol | 5.3.1.1 | WP_024028006.1 or WP_024031175.1 | -
Fructose-bisphosphatase | D-Fructose 1,6-bisphosphate + H2O -> D-Fructose 6-phosphate + Phosphate | cytosol | 3.1.3.11 | WP_024031046.1 | -
Phosphofructokinase | ATP + D-Fructose 6-phosphate -> ADP + D-Fructose 1,6-bisphosphate + H+ | cytosol | 2.7.1.11 | WP_024028587.1 | -
Glucose-6-phosphate isomerase | D-Glucose 6-phosphate <-> D-Fructose 6-phosphate | cytosol | 5.3.1.9 | WP_024029631.1 | -
Glucose-6-phosphate phosphatase | D-Glucose 6-phosphate + H2O -> D-Glucose + Phosphate | cytosol | 3.1.3.9 | WP_024030733.1 | -
Hexokinase (D-glucose:ATP) | ATP + D-Glucose -> ADP + D-Glucose 6-phosphate + H+ | cytosol | 2.7.1.2 | WP_024027011.1 or WP_024030112.1 | -
Glycogen phosphorylase | Glycogen + Phosphate -> D-Glucose 1-phosphate | cytosol | - | WP_024031274.1 | -
Glucose-1-phosphate adenylyltransferase | ATP + D-Glucose 1-phosphate + H+ -> ADPglucose + Diphosphate | cytosol | 2.7.7.27 | WP_024030812.1 or WP_024031271.1 or WP_024031272.1 | -
Glycogen synthase (ADPGlc) | ADPglucose -> ADP + Glycogen + H+ | cytosol | 2.4.1.21 | WP_024030504.1 or WP_024031273.1 | -

Genes: WP_024030853.1, WP_024031177.1, WP_024030075.1, WP_024028754.1, WP_024031049.1, WP_034723380.1, WP_024031046.1, WP_024030733.1, WP_024029094.1, WP_024028573.1, WP_024031112.1, WP_024031274.1, WP_024030504.1, WP_024031273.1, WP_024030812.1, WP_024031271.1, WP_024031272.1, WP_024027011.1, WP_024030112.1, WP_024030108.1, WP_024031113.1, WP_024031114.1, WP_024031115.1, WP_024028587.1, WP_024029631.1, WP_024028006.1, WP_024026392.1, WP_024030524.1, WP_024028586.1, WP_024031175.1

Subsystem: Glycolysis / Gluconeogenesis